MapMan bin: DNA damage response > homologous recombination repair (HR) > BRCC DNA-damage response complex
Species: Lupinus albus
Database: MapMan bin assignment (PLAZA 5.0)
Identifier: 14.3.2
Parent bin: DNA damage response > homologous recombination repair (HR)
Child terms with annotated genes: DNA damage response > homologous recombination repair (HR) > BRCC DNA-damage response complex > component BRCA2 (1); DNA damage response > homologous recombination repair (HR) > BRCC DNA-damage response complex > component BRCC36 (1); DNA damage response > homologous recombination repair (HR) > BRCC DNA-damage response complex > component BRCC45 (1); DNA damage response > homologous recombination repair (HR) > BRCC DNA-damage response complex > component RAD51 (1); DNA damage response > homologous recombination repair (HR) > BRCC DNA-damage response complex > component NBA1 (1)

DNA damage response > homologous recombination repair (HR) > BRCC DNA-damage response complex > component BRCA2 (1):
- Lalb_Chr22g0360891

DNA damage response > homologous recombination repair (HR) > BRCC DNA-damage response complex > component BRCC36 (1):
- Lalb_Chr14g0373681

DNA damage response > homologous recombination repair (HR) > BRCC DNA-damage response complex > component BRCC45 (1):
Lalb_Chr20g0119891

DNA damage response > homologous recombination repair (HR) > BRCC DNA-damage response complex > component RAD51 (1):
Lalb_Chr07g0181451

DNA damage response > homologous recombination repair (HR) > BRCC DNA-damage response complex > component NBA1 (1):
Lalb_Chr08g0245101
